# RNA processing > organelle machinery > RNA modification

Organism: Prasinoderma coloniale
Source: MapMan bin assignment (PLAZA 5.0)

RNA processing > organelle machinery > RNA modification > tRNA modification (3):
- PRCOL_00001138
- PRCOL_00001597
- PRCOL_00000127

RNA processing > organelle machinery > RNA modification > rRNA methylation (2):
- PRCOL_00003584
- PRCOL_00004989

Identifier: 16.11.3
Parent bin: RNA processing > organelle machinery
Child terms with annotated genes: RNA processing > organelle machinery > RNA modification > tRNA modification (3); RNA processing > organelle machinery > RNA modification > rRNA methylation (2)
